Terpenoid backbone biosynthesis in Actinomyces oris T14V
Subsystem of AGORA2 Actinomyces oris T14V, a genome-scale metabolic model of Actinomyces oris T14V, version 2.01. It holds 15 reactions and 8 genes.

1. 1-deoxy-D-xylulose 5-phosphate synthase (DXPS), EC 4.1.3.37
   Glyceraldehyde 3-phosphate + proton + Pyruvate -> Carbon dioxide + 1-deoxy-D-xylulose 5-phosphate  (cytosol)
   Genes: Actinomyces_oris_T14V__.RAST.CDS.2229

2. 1-deoxy-D-xylulose reductoisomerase, reversible (DXPRIr), EC 1.1.1.267
   1-deoxy-D-xylulose 5-phosphate + proton + Nicotinamide adenine dinucleotide phosphate - reduced <-> 2-C-methyl-D-erythritol 4-phosphate + Nicotinamide adenine dinucleotide phosphate  (cytosol)
   Genes: Actinomyces_oris_T14V__.RAST.CDS.2003

3. 2-C-methyl-D-erythritol 4-phosphate cytidylyltransferase (MEPCT), EC 2.7.7.60
   2-C-methyl-D-erythritol 4-phosphate + CTP + proton -> 4-(cytidine 5-diphospho)-2-C-methyl-D-erythritol + Diphosphate  (cytosol)
   Genes: Actinomyces_oris_T14V__.RAST.CDS.743

4. 4-(cytidine 5-diphospho)-2-C-methyl-D-erythritol kinase (CDPMEK), EC 2.7.1.148
   4-(cytidine 5-diphospho)-2-C-methyl-D-erythritol + ATP -> 2-phospho-4-(cytidine 5-diphospho)-2-C-methyl-D-erythritol + ADP + proton  (cytosol)
   Genes: Actinomyces_oris_T14V__.RAST.CDS.1364

5. 2-C-methyl-D-erythritol 2,4-cyclodiphosphate synthase (MECDPS), EC 4.6.1.12
   2-phospho-4-(cytidine 5-diphospho)-2-C-methyl-D-erythritol -> 2-C-methyl-D-erythritol 2,4-cyclodiphosphate + CMP  (cytosol)
   Genes: Actinomyces_oris_T14V__.RAST.CDS.1297

6. 2C-methyl-D-erythritol 2,4 cyclodiphosphate dehydratase (MECDPDH2), EC 1.17.7.1
   2-C-methyl-D-erythritol 2,4-cyclodiphosphate + Nicotinamide adenine dinucleotide - reduced -> 1-hydroxy-2-methyl-2-(E)-butenyl 4-diphosphate + Water + Nicotinamide adenine dinucleotide  (cytosol)
   Genes: Actinomyces_oris_T14V__.RAST.CDS.2005

7. 1-hydroxy-2-methyl-2-(E)-butenyl 4-diphosphate reductase (dmpp) (DMPPS), EC 1.17.1.2
   1-hydroxy-2-methyl-2-(E)-butenyl 4-diphosphate + proton + Nicotinamide adenine dinucleotide - reduced -> Dimethylallyl diphosphate + Water + Nicotinamide adenine dinucleotide  (cytosol)
   Genes: Actinomyces_oris_T14V__.RAST.CDS.620

8. 4-hydroxy-3-methylbut-2-enyl diphosphate reductase (NADP), reversible (DMPPS2r), EC 1.17.1.2
   1-hydroxy-2-methyl-2-(E)-butenyl 4-diphosphate + proton + Nicotinamide adenine dinucleotide phosphate - reduced <-> Dimethylallyl diphosphate + Water + Nicotinamide adenine dinucleotide phosphate  (cytosol)
   Genes: Actinomyces_oris_T14V__.RAST.CDS.620

9. 1-hydroxy-2-methyl-2-(E)-butenyl 4-diphosphate reductase (ipdp) (IPDPS), EC 1.17.1.2
   1-hydroxy-2-methyl-2-(E)-butenyl 4-diphosphate + proton + Nicotinamide adenine dinucleotide - reduced -> Water + Isopentenyl diphosphate + Nicotinamide adenine dinucleotide  (cytosol)
   Genes: Actinomyces_oris_T14V__.RAST.CDS.620

10. geranylgeranyltranstransferase (GGTT), EC 2.5.1.81
   2-trans,6-trans,10-trans-geranylgeranyl diphosphate(3-) + Isopentenyl diphosphate -> all-trans-Pentaprenyl diphosphate + Diphosphate  (cytosol)
   Genes: Actinomyces_oris_T14V__.RAST.CDS.1613

11. trans-pentaprenyltranstransferase (PPTT), EC 2.5.1.90
   Isopentenyl diphosphate + all-trans-Pentaprenyl diphosphate -> all-trans-Hexaprenyl diphosphate + Diphosphate  (cytosol)
   Genes: Actinomyces_oris_T14V__.RAST.CDS.1613

12. trans-hexaprenyltranstransferase (HEXTT), EC 2.5.1.30
   all-trans-Hexaprenyl diphosphate + Isopentenyl diphosphate -> all-trans-Heptaprenyl diphosphate + Diphosphate  (cytosol)
   Genes: Actinomyces_oris_T14V__.RAST.CDS.1613

13. all-trans-Heptaprenyltransferase (HETT), EC 2.5.1.90
   all-trans-Heptaprenyl diphosphate + Isopentenyl diphosphate -> all-trans-Octaprenyl diphosphate + Diphosphate  (cytosol)
   Genes: Actinomyces_oris_T14V__.RAST.CDS.1613

14. All-trans-Octaprenyltransferase (OCTT)
   Isopentenyl diphosphate + all-trans-Octaprenyl diphosphate -> all-trans-Nonaprenyl diphosphate; solanesyl diphosphate + Diphosphate  (cytosol)
   Genes: Actinomyces_oris_T14V__.RAST.CDS.1613

15. isopentenyl-diphosphateNAD(P)+ oxidoreductase (IPDPS2), EC 1.17.1.2
   1-hydroxy-2-methyl-2-(E)-butenyl 4-diphosphate + proton + Nicotinamide adenine dinucleotide phosphate - reduced -> Water + Isopentenyl diphosphate + Nicotinamide adenine dinucleotide phosphate  (cytosol)
   Genes: Actinomyces_oris_T14V__.RAST.CDS.620